1611836.4 (emmamglass/ProbioticsAndWomensHealth): Fructose and mannose metabolism
Organism: Staphylococcus pragensis
9 reactions and 12 genes.
The model file names no subsystems; reactions are grouped by the subsystem or pathway that their identifiers have in BiGG, VMH, KEGG or MetaCyc, so a group may be only a fragment of its pathway.
Identifiers like sha:SH0215 are KEGG genes, often of other species, which seem to stand in for this genome's matching genes.

reaction | equation | compartment | EC | gene rule | PMID
rxn00634_c: D-Glucitol:NAD+ 2-oxidoreductase | Sorbitol + NAD <=> NADH + H+ + D-Fructose | cytosol | 1.1.1.124, 1.1.1.138, 1.1.1.14 | sha:SH0215 | -
rxn06348_c: Protein-N(pai)-phosphohistidine:sugar N(pai)-phosphotransferase | D-Fructose + Protein N-pros-phosphohistidine <=> D-fructose-1-phosphate + Protein histidine | cytosol | 2.7.1.69 | shh:ShL2_02042 or sha:SH2194 | -
rxn38459_c: D-Fructose 1-phosphate D-glyceraldehyde-3-phosphate-lyase | D-fructose-1-phosphate <=> D-Glyceraldehyde + Glycerone-phosphate | cytosol | 4.1.2.13 | sha:SH0910 or shom:EGX58_05920 | -
rxn30019_c: Fructose-1-Phosphate Kinase | ATP + D-fructose-1-phosphate <=> ADP + H+ + D-fructose-1,6-bisphosphate | cytosol | 2.7.1.56 | sha:SH2195 | -
rxn06224_c: Protein-N(pai)-phosphohistidine:sugar N(pai)-phosphotransferase | D-Mannitol + Protein N-pros-phosphohistidine <=> 1-O-phosphonato-D-mannitol + Protein histidine | cytosol | 2.7.1.69 | dat:HRM2_08670 | -
rxn32658_c: ATP:D-fructose 6-phosphotransferase | ATP + D-Fructose <=> ADP + H+ + 6-O-phosphonato-beta-D-fructofuranose | cytosol | 2.7.1.1, 2.7.1.4 | shom:EGX58_08405 | -
rxn32684_c: D-mannose-6-phosphate aldose-ketose-isomerase | D-mannose-6-phosphate <=> 6-O-phosphonato-beta-D-fructofuranose | cytosol | 5.3.1.8 | sha:SH0891 | -
rxn08113_c: D-Allose-6-Phosphate Aldose-Ketose-Isomerase | D-Allose 6-phosphate <=> Allulose 6-phosphate | cytosol | 5.3.1.- | pcay:FRD00_24375 or tit:Thit_0129 | -
rxn33633_c: Mannose-1-Phosphate Guanylyltransferase | D-Mannose1-phosphate + GTP => PPi + GDP-mannose | cytosol | 2.7.7.13 | ful:C4N20_04100 | -